Vesicle trafficking > exocytic trafficking > secretory vesicle trafficking
Glycine max, MapMan bin assignment (MapMan store resource 533)

Identifier: 22.4.3
Parent bin: Vesicle trafficking > exocytic trafficking
Child terms with annotated genes: Vesicle trafficking > exocytic trafficking > secretory vesicle trafficking > membrane trafficking factor (GFS9) (5); Vesicle trafficking > exocytic trafficking > secretory vesicle trafficking > ECHIDNA-YIP trafficking complex (9)

Vesicle trafficking > exocytic trafficking > secretory vesicle trafficking > membrane trafficking factor (GFS9) (5):
LOC100789779, LOC100786267, LOC102666080, glyma.02g171700, LOC100815334

Vesicle trafficking > exocytic trafficking > secretory vesicle trafficking > ECHIDNA-YIP trafficking complex (9):
LOC100798534, LOC100795312, LOC100780622, LOC100499702, LOC100527655, glyma.10g154800, LOC100787415, LOC100796840, LOC100818738
